# TARBP2
Organism: Homo sapiens
Evidence: text mining, prediction, high-throughput screens or automatic expansion of pathway diagrams; not curated as such by hand
Identifier: Q15633
Protein name: RISC-loading complex subunit TARBP2

Text-mined or predicted regulation:
- SP1 (Transcription factor Sp1) induces transcription of TARBP2 [ExTRI; PMID 16343534]
- TFAP2A (Transcription factor AP-2-alpha) induces transcription of TARBP2 [ExTRI; PMID 16343534]
- TFAP4 (Transcription factor AP-4) induces transcription of TARBP2 [ExTRI; PMID 16343534]
- Transcription factors without a cited paper, each regulates transcription of TARBP2: CEBPA [JASPAR, PAZAR, DoRothEA confidence C]; DEAF1, SIX5, SREBF1, ZBTB11 [ReMap, DoRothEA confidence D]; ESR1 [ENCODE-proximal]; ETS1, FOS, TFAP2C, ZNF263 [PAZAR, DoRothEA confidence D]